G1 phase

Organism: Humulus lupulus var. lupulus
Source: Plant Reactome R-HLP-9640760

Inferred computationally, by protein orthology, from the curated rice pathway; names of forms and residue numbers follow that pathway's proteins.

Part of: Mitosis

Steps (the source gives no order; links and order are inferred where one step's product is used by another):

Step 1. Activation of CDK-activating kinase
Equation: HUMLU_pri_000217F.g29.t3 + HUMLU_pri_001069F.g4.t1 → CAK:CycH-1
Compartment: nucleoplasm
Where:
  CAK:CycH-1 = complex of HUMLU_pri_000217F.g29.t3, HUMLU_pri_001069F.g4.t1
Followed by: step 3

Step 2. Formation of partially active CDKA:CycD complex
Equation: Homologues of CDKA-1 + CycD → CDKA:CycD
Compartment: nucleoplasm
Where:
  Homologues of CDKA-1 = any of HUMLU_pri_004610F.g13.t1, HUMLU_pri_007066F.g12.t4, HUMLU_pri_004605F.g4.t1
  CycD = any of HUMLU_pri_007092F.g2.t1, Homologues of CycD3-2
  Homologues of CycD3-2 = any of HUMLU_pri_000181F.g2.t2, HUMLU_pri_000687F.g14.t2, HUMLU_pri_002036F.g20.t1, HUMLU_pri_000270F.g16.t2, HUMLU_pri_004867F.g8.t3
  CDKA:CycD = complex of Homologues of CDKA-1, CycD
Followed by: step 3, step 4

Step 3. Formation of active Phospho-CDKA:CycD complex
Equation: CDKA:CycD + ATP → Phospho-CDKA:CycD + ADP
Compartment: nucleoplasm
Enzyme or catalyst: CAK:CycH-1, cyclin-dependent protein serine/threonine kinase activity (EC 2.7.11.22)
Where:
  Phospho-CDKA:CycD = complex of CycD, Homologues of Phospho-CDKA-1
  Homologues of Phospho-CDKA-1 = any of phospho-HUMLU_pri_004610F.g13.t1, phospho-HUMLU_pri_007066F.g12.t4, phospho-HUMLU_pri_004605F.g4.t1
  phospho-HUMLU_pri_004610F.g13.t1: with phosphorylated residue
  phospho-HUMLU_pri_007066F.g12.t4: with phosphorylated residue
  phospho-HUMLU_pri_004605F.g4.t1: with phosphorylated residue

Step 4. Inactivation of CDKA:CycD complex by binding of CDK inhibitors
Equation: KRP + CDKA:CycD → CDKA:CycD:KRP
Compartment: nucleoplasm
Where:
  KRP = any of Homologues of KRP1, Homologues of KRP4
  Homologues of KRP1 = any of HUMLU_pri_002069F.g2.t2, HUMLU_pri_004621F.g5.t1, HUMLU_pri_004988F.g2.t1
  Homologues of KRP4 = any of HUMLU_pri_003178F.g4.t1, HUMLU_pri_001227F.g9.t1, HUMLU_pri_000978F.g62.t1
  CDKA:CycD:KRP = complex of KRP, CDKA:CycD

Participating genes (17): HUMLU_pri_000181F.g2.t2, HUMLU_pri_000217F.g29.t3, HUMLU_pri_000270F.g16.t2, HUMLU_pri_000687F.g14.t2, HUMLU_pri_000978F.g62.t1, HUMLU_pri_001069F.g4.t1, HUMLU_pri_001227F.g9.t1, HUMLU_pri_002036F.g20.t1, HUMLU_pri_002069F.g2.t2, HUMLU_pri_003178F.g4.t1, HUMLU_pri_004605F.g4.t1, HUMLU_pri_004610F.g13.t1, HUMLU_pri_004621F.g5.t1, HUMLU_pri_004867F.g8.t3, HUMLU_pri_004988F.g2.t1, HUMLU_pri_007066F.g12.t4, HUMLU_pri_007092F.g2.t1